# Glycerophospholipid metabolism - Paracoccus sanguinis
KEGG pathway psan00564
Organism: Paracoccus sanguinis (Prokaryotes > Bacteria > Alphaproteobacteria > Paracoccus)
The steps and any description are KEGG's general ones. This genome's genes are matched to them by orthology.
Class: Metabolism > Lipid metabolism

Phosphatidylcholine (PC) biosynthesis, PE => PC (module M00091, complete in this genome)
(1) Phosphatidylethanolamine => Phosphatidyl-N-methylethanolamine. S-Adenosyl-L-methionine + Phosphatidylethanolamine <=> S-Adenosyl-L-homocysteine + Phosphatidyl-N-methylethanolamine (R02056, EC 2.1.1.17). Catalysed by phosphatidylethanolamine/phosphatidyl-N-methylethanolamine N-methyltransferase: HGN31_02530, HGN31_03595.
(2) Phosphatidyl-N-methylethanolamine => Phosphatidyl-N-dimethylethanolamine. S-Adenosyl-L-methionine + Phosphatidyl-N-methylethanolamine <=> S-Adenosyl-L-homocysteine + Phosphatidyl-N-dimethylethanolamine (R03424, EC 2.1.1.71). Catalysed by phosphatidylethanolamine/phosphatidyl-N-methylethanolamine N-methyltransferase: HGN31_02530, HGN31_03595.
(3) Phosphatidyl-N-dimethylethanolamine => Phosphatidylcholine. S-Adenosyl-L-methionine + Phosphatidyl-N-dimethylethanolamine <=> S-Adenosyl-L-homocysteine + Phosphatidylcholine (R01320, EC 2.1.1.71). Catalysed by phosphatidylethanolamine/phosphatidyl-N-methylethanolamine N-methyltransferase: HGN31_02530, HGN31_03595.

Phosphatidylethanolamine (PE) biosynthesis, PA => PS => PE (module M00093, partly present)
(1) Phosphatidate => CDP-diacylglycerol. Reaction R01799. No gene is listed for this step.
(2) CDP-diacylglycerol => Phosphatidylserine. CDP-diacylglycerol + L-Serine <=> CMP + Phosphatidylserine (R01800, EC 2.7.8.8). Catalysed by CDP-diacylglycerol---serine O-phosphatidyltransferase: HGN31_02525.
(3) Phosphatidylserine => Phosphatidylethanolamine. Phosphatidylserine <=> Phosphatidylethanolamine + CO2 (R02055, EC 4.1.1.65). Catalysed by phosphatidylserine decarboxylase: HGN31_02520.

Further reactions
- sn-Glycero-3-phosphocholine => sn-Glycerol 3-phosphate + Choline. sn-Glycero-3-phosphocholine + H2O <=> Choline + sn-Glycerol 3-phosphate (R01030, EC 3.1.4.46). Catalysed by glycerophosphoryl diester phosphodiesterase: HGN31_12205.
- sn-Glycerol 3-phosphate <=> Glycerone phosphate. sn-Glycerol 3-phosphate + NAD+ <=> Glycerone phosphate + NADH + H+ (R00842, EC 1.1.1.94). Catalysed by glycerol-3-phosphate dehydrogenase (NAD(P)+): HGN31_10935.
- 1-Acyl-sn-glycerol 3-phosphate => Phosphatidate. Phosphatidate + CoA <=> 1-Acyl-sn-glycerol 3-phosphate + Acyl-CoA (R02241, EC 2.3.1.51). Catalysed by 1-acyl-sn-glycerol-3-phosphate acyltransferase: HGN31_10680.
- sn-Glycerol 3-phosphate <=> Glycerone phosphate. sn-Glycerol 3-phosphate + NADP+ <=> Glycerone phosphate + NADPH + H+ (R00844, EC 1.1.1.94). Catalysed by glycerol-3-phosphate dehydrogenase (NAD(P)+): HGN31_10935.
- sn-Glycerol 3-phosphate <=> Glycerone phosphate. sn-Glycerol 3-phosphate + FAD <=> Glycerone phosphate + FADH2 (R00848, EC 1.1.5.3). Catalysed by glycerol-3-phosphate dehydrogenase: glpD (HGN31_13900).
- sn-Glycerol 3-phosphate => 1-Acyl-sn-glycerol 3-phosphate. Acyl phosphate + sn-Glycerol 3-phosphate <=> 1-Acyl-sn-glycerol 3-phosphate + Orthophosphate (R12241, EC 2.3.1.275). Catalysed by acyl phosphate:glycerol-3-phosphate acyltransferase: plsY (HGN31_09230).
- sn-Glycero-3-phosphoethanolamine => Ethanolamine + sn-Glycerol 3-phosphate. sn-Glycero-3-phosphoethanolamine + H2O <=> Ethanolamine + sn-Glycerol 3-phosphate (R01470, EC 3.1.4.46). Catalysed by glycerophosphoryl diester phosphodiesterase: HGN31_12205.
- CDP-diacylglycerol => Phosphatidylglycerophosphate. CDP-diacylglycerol + sn-Glycerol 3-phosphate <=> CMP + Phosphatidylglycerophosphate (R01801, EC 2.7.8.5). Catalysed by CDP-diacylglycerol---glycerol-3-phosphate 3-phosphatidyltransferase: pgsA (HGN31_08290).
- Phosphatidylglycerophosphate => Phosphatidylglycerol. Phosphatidylglycerophosphate + H2O <=> Phosphatidylglycerol + Orthophosphate (R02029, EC 3.1.3.27). Catalysed by phosphatidylglycerophosphatase A: HGN31_01085.
- Phosphatidylglycerol => Cardiolipin. 2 Phosphatidylglycerol <=> Cardiolipin + Glycerol (R07390, EC 2.7.8.-). Catalysed by cardiolipin synthase A/B: cls (HGN31_11005).
- Phosphatidylglycerol => Cardiolipin. Phosphatidylglycerol + Phosphatidylethanolamine <=> Cardiolipin + Ethanolamine (R11062, EC 2.7.8.-). Catalysed by cardiolipin synthase C: HGN31_10160.
- CDP-diacylglycerol => Phosphatidylcholine. CDP-diacylglycerol + Choline <=> CMP + Phosphatidylcholine (R05794, EC 2.7.8.24). Catalysed by phosphatidylcholine synthase: HGN31_05640.

Other genes on the map
- HGN31_03810: alpha/beta hydrolase [K01048; EC 3.1.1.5]

Modules complete in this genome
- Phosphatidylcholine (PC) biosynthesis, PE => PC (M00091)
